Cytoskeleton organisation > microtubular network > microtubule Tubulin heterodimer formation
Chara braunii, MapMan bin assignment (PLAZA 5.0)

Identifier: 20.1.2
Parent bin: Cytoskeleton organisation > microtubular network
Child terms with annotated genes: Cytoskeleton organisation > microtubular network > microtubule Tubulin heterodimer formation > gamma-Tubulin Ring Complex (gamma-TuRC) (7); Cytoskeleton organisation > microtubular network > microtubule Tubulin heterodimer formation > Augmin gamma-Tubulin Ring Complex recruiting complex (8); Cytoskeleton organisation > microtubular network > microtubule Tubulin heterodimer formation > CCT-interacting tubulin folding cofactor (PLP3) (1)

Cytoskeleton organisation > microtubular network > microtubule Tubulin heterodimer formation > gamma-Tubulin Ring Complex (gamma-TuRC) (7):
CBR_g22067, CBR_g23077, CBR_g37200, CBR_g39634, CBR_g50761, CBR_g7989, CBR_g8601

Cytoskeleton organisation > microtubular network > microtubule Tubulin heterodimer formation > Augmin gamma-Tubulin Ring Complex recruiting complex (8):
CBR_g19746, CBR_g23420, CBR_g32699, CBR_g38257, CBR_g5742, CBR_g58792, CBR_g66670, CBR_g6714

Cytoskeleton organisation > microtubular network > microtubule Tubulin heterodimer formation > CCT-interacting tubulin folding cofactor (PLP3) (1):
CBR_g943
